L-phenylalanine biosynthesis in Rosistilla ulvae

Class: Amino-acid biosynthesis. Proteins placed by automatic annotation (unreviewed entries).

Sub-pathway: phenylpyruvate from prephenate
Step 1 of 1: prephenate dehydratase (EC 4.2.1.51); chorismate mutase (EC 5.4.99.5). Genes: pheA (EC9_16280, A0A517LXV7)
  prephenate + H(+) = 3-phenylpyruvate + CO2 + H2O [RHEA:21648]
  chorismate = prephenate [RHEA:13897]
